Organism: Desulfurobacterium atlanticum. Proteins placed by automatic annotation (unreviewed entries).

Sub-pathway: L-homoserine from L-aspartate
Step 1 of 3: aspartate kinase (EC 2.7.2.4). Genes: SAMN06265340_10390 (A0A238YE72)
  L-aspartate + ATP = 4-phospho-L-aspartate + ADP [RHEA:23776]
Step 2 of 3: aspartate-semialdehyde dehydrogenase (EC 1.2.1.11). Genes: asd (SAMN06265340_11333, A0A238ZY69)
  L-aspartate 4-semialdehyde + phosphate + NADP(+) = 4-phospho-L-aspartate + NADPH + H(+) [RHEA:24284]
Step 3 of 3: homoserine dehydrogenase (EC 1.1.1.3). Genes: SAMN06265340_10118 (A0A238XJG2)
  L-homoserine + NADP(+) = L-aspartate 4-semialdehyde + NADPH + H(+) [RHEA:15761]

Not placed at a step:
Other members. Genes: SAMN06265340_1178 (A0A239A933)

Pathway: L-methionine biosynthesis via de novo pathway (amino-acid biosynthesis) in Desulfurobacterium atlanticum.
